Photosynthesis > photophosphorylation > photosystem I > PS-I complex > component PsaO
Aquilegia oxysepala, MapMan bin assignment (PLAZA 5.0)

Identifier: 1.1.4.2.15
Parent bin: Photosynthesis > photophosphorylation > photosystem I > PS-I complex

Genes assigned to this bin (1):
- Aqoxy4G02709
